# DNA damage response > homologous recombination repair (HR) > BRCC DNA-damage response complex > component BRCA2

Organism: Trochodendron aralioides
Source: MapMan bin assignment (PLAZA 5.0)

Genes assigned to this bin (1):
- TAR633G1737

Identifier: 14.3.2.1
Parent bin: DNA damage response > homologous recombination repair (HR) > BRCC DNA-damage response complex
